Clusters of the STRING functional association network
Organism: Lactococcus cremoris subsp. cremoris MG1363
Each line gives the genes, then the name.

llmg_0069, llmg_0070, llmg_0232, llmg_0481, llmg_0482, llmg_0668, llmg_0707, llmg_0708, llmg_0709, llmg_0710, tnpR, pip, llmg_0754, llmg_0755, llmg_0756, llmg_0757, llmg_0872, llmg_0873, llmg_0904, llmg_1034, llmg_1035, llmg_1037, llmg_1040, llmg_1359, llmg_1360, llmg_1361, llmg_1653, tnp981-13, llmg_1655, llmg_1656, llmg_1659, llrX, llmg_1941, llmg_2337, llmg_2338, llmg_2339, llmg_2340, llmg_2341, llmg_2342, llmg_2438 -> Mostly uncharacterized, incl. Repeat of unknown function DUF5648, and NUDIX hydrolase
llmg_0069, llmg_0070, llmg_0232, llmg_0668, llmg_0707, llmg_0708, llmg_0709, llmg_0710, tnpR, llmg_0872, llmg_0873, llmg_1034, llmg_1035, llmg_1037, llmg_1040, llmg_2337, llmg_2338, llmg_2339, llmg_2340, llmg_2341, llmg_2342, llmg_2438 -> Mixed, incl. NUDIX hydrolase, and Protein of unknown function (DUF1048)
llmg_0069, llmg_0070, llmg_0232, llmg_0668, llmg_0872, llmg_0873, llmg_1034, llmg_1035, llmg_1037, llmg_1040, llmg_2438 -> Mixed, incl. NUDIX hydrolase, and Transcription activator MutR, C-terminal
llmg_0069, llmg_0070, llmg_0232, llmg_0872, llmg_0873, llmg_2438 -> NUDIX hydrolase, and Transcription activator MutR, C-terminal
llmg_0707, llmg_0708, llmg_0709, llmg_0710, tnpR, llmg_2337, llmg_2338, llmg_2339, llmg_2340, llmg_2341, llmg_2342 -> Mixed, incl. Protein of unknown function (DUF1048), and Transcription regulator PadR, N-terminal
llmg_2337, llmg_2338, llmg_2339, llmg_2340, llmg_2341 -> Protein of unknown function (DUF1048), and PIN-like domain superfamily
llmg_0707, llmg_0708, llmg_0709, llmg_0710, tnpR -> Mixed, incl. Transcription regulator PadR, N-terminal, and Homeobox-like domain superfamily
llmg_0481, llmg_0482, pip, llmg_0754, llmg_0755, llmg_0756, llmg_0757, llmg_0904, llmg_1359, llmg_1360, llmg_1361, llmg_1653, tnp981-13, llmg_1655, llmg_1656, llmg_1659, llrX, llmg_1941 -> Mixed, incl. Repeat of unknown function DUF5648, and Phage infection protein, YhgE, N-terminal
llmg_0481, llmg_0482, llmg_0904, llmg_1359, llmg_1360, llmg_1361, llmg_1653, tnp981-13, llmg_1655, llmg_1656, llrX -> Mixed, incl. Peptidase C39-like, and CHAP domain
llmg_0481, llmg_0482, llmg_1359, llmg_1360, llmg_1361, llrX -> Mixed, incl. Peptidase C39-like, and KxYKxGKxW signal peptide
llmg_0904, llmg_1653, tnp981-13, llmg_1655, llmg_1656 -> CHAP domain, and Helix-turn-helix domain of resolvase
pip, llmg_0754, llmg_0755, llmg_0756, llmg_0757, llmg_1659, llmg_1941 -> Mixed, incl. Phage infection protein, YhgE, N-terminal, and SNARE associated Golgi protein
llmg_0093, llmg_0094, llmg_0095, llmg_0096, llmg_0097, llmg_0130, llmg_0131, blt, llmg_0135, llmg_0136, xylH, rmaH, llmg_1628, llmg_1629, llmg_1630, llmg_1632, llmg_1633, llmg_1634, llmg_1635, llmg_1636, mleP, mleS, llmg_1652, mleR -> Mixed, incl. Xylene degradation, and Alpha/Beta hydrolase fold
llmg_0093, llmg_0094, llmg_0095, llmg_0096, llmg_0097, xylH, rmaH, llmg_1628, llmg_1629, llmg_1630, llmg_1632, llmg_1633, llmg_1634, llmg_1635, llmg_1636, mleP, mleS, llmg_1652, mleR -> Mixed, incl. Xylene degradation, and Symport
llmg_1632, llmg_1634, llmg_1635, llmg_1636, mleP, mleS, mleR -> Mixed, incl. Symport, and EamA domain
llmg_0093, llmg_0094, llmg_0095, llmg_0096, llmg_0097 -> Mixed, incl. Dienelactone hydrolase family, and FMN-binding split barrel
llmg_0130, llmg_0131, blt, llmg_0135, llmg_0136 -> Mixed, incl. Serine aminopeptidase, S33, and Tetracycline resistance protein TetA/multidrug resistance protein MdtG
llmg_0006, llmg_0008, cadA, llmg_0101, llmg_0159, llmg_0160, llmg_0161, napB, llmg_0322, araJ, llmg_0353, llmg_0354, llmg_0432, llmg_0484, llmg_0687, llmg_0688, llmg_0689, llmg_0690, llmg_0691, llmg_0692, llmg_0693, flpB, llmg_0695, llmg_0865, llmg_0866, llmg_0867, llmg_0869, llmg_0953, llmg_1147, llmg_1171, rdrB, llmg_1527, llmg_1550, llmg_1554, flpA, llmg_1560, llmg_1561, llmg_1660, merP, copR, llmg_1804, llmg_1866, llmg_1867, llmg_1868, llmg_1870, llmg_1920, llmg_2516, llmg_2517 -> Mixed, incl. Winged helix DNA-binding domain superfamily, and Cro/C1-type helix-turn-helix domain
llmg_0006, llmg_0008, llmg_0159, llmg_0160, llmg_0161, napB, llmg_0322, araJ, llmg_0353, llmg_0354, llmg_0432, llmg_0484, llmg_0865, llmg_0866, llmg_0867, llmg_0869, llmg_0953, llmg_1147, llmg_1171, rdrB, llmg_1527, llmg_1550, llmg_1554, llmg_1660, llmg_1804, llmg_1866, llmg_1867, llmg_1868, llmg_1870, llmg_1920, llmg_2516, llmg_2517 -> Mixed, incl. Cro/C1-type helix-turn-helix domain, and DNA-binding HTH domain, TetR-type
llmg_0159, llmg_0160, llmg_0161, napB, llmg_0322, araJ, llmg_0353, llmg_0354, llmg_0432, llmg_0484, llmg_1147, llmg_1171, rdrB, llmg_1527, llmg_1554, llmg_1660, llmg_1804 -> Mixed, incl. DNA-binding HTH domain, TetR-type, and DeoR-type HTH domain
napB, llmg_0322, llmg_0432, llmg_0484, llmg_1147, llmg_1171, rdrB, llmg_1527, llmg_1554, llmg_1660, llmg_1804 -> Mixed, incl. DeoR-type HTH domain, and DNA-binding HTH domain, TetR-type
llmg_0432, llmg_0484, llmg_1527, llmg_1554, llmg_1660, llmg_1804 -> Mixed, incl. Helix-turn-helix, type 11, and Periplasmic binding protein domain
llmg_0006, llmg_0008, llmg_0953, llmg_1550, llmg_1866, llmg_1867, llmg_1868, llmg_1870, llmg_1920, llmg_2516, llmg_2517 -> Mixed, incl. Helix-turn-helix XRE-family like proteins, and Establishment of competence for transformation
llmg_0953, llmg_1550, llmg_1920, llmg_2516, llmg_2517 -> Mixed, incl. Transcriptional regulator TetR, C-terminal, Firmicutes type, and HD domain
cadA, llmg_0101, llmg_0687, llmg_0688, llmg_0689, llmg_0690, llmg_0691, llmg_0692, llmg_0693, flpB, flpA, llmg_1560, llmg_1561, merP, copR -> Mixed, incl. P-type ATPase, subfamily IB, and Helix_turn_helix, cAMP Regulatory protein
llmg_0690, llmg_0692, llmg_0693, flpB, flpA, llmg_1560, llmg_1561 -> Mixed, incl. Helix_turn_helix, cAMP Regulatory protein, and Ferritin-like
hemH, llmg_1051, llmg_1052, llmg_1053, llmg_1054, llmg_1055, llmg_1056, llmg_1057, llmg_1413, nagD, llmg_1415, hemN, llmg_1419, llmg_1420, llmg_1421, pacA -> Mixed, incl. Protein of unknown function DUF3440, and ParB/Sulfiredoxin domain
hemH, llmg_1413, nagD, llmg_1415, hemN -> Porphyrin-containing compound metabolic process, and Aminobenzoate degradation
llmg_1051, llmg_1052, llmg_1053, llmg_1054, llmg_1055 -> Protein of unknown function DUF3440, and ParB/Sulfiredoxin domain
mesJ, tgt, rlmN, tmcAL, thiI, truA, nifZ, miaA, queA, rimM, trmD, gidB, gidC, ribC, truB, trmU, trmB, tadA, gidA, nifS, trmH, pknB, pppL, sunL, fmt, trmE -> tRNA modification, and Cysteine desulfurase activity
llmg_0087, llmg_0088, llmg_0611, tnp904-2, llmg_1070, llmg_1071, tnp1077-5, llmg_1232, llmg_1235, llmg_1236, tnp1077-7, llmg_2472 -> Mixed, incl. Trp repressor/replication initiator, and Helix-turn-helix domain
llmg_0611, tnp904-2, llmg_1235, llmg_1236, tnp1077-7, llmg_2472 -> Mixed, incl. Helix-turn-helix domain, and Cyclic nucleotide-binding domain
mesJ, tmcAL, thiI, truA, nifZ, miaA, rimM, trmD, gidB, gidC, ribC, truB, trmU, trmB, tadA, gidA, nifS, trmH, trmE -> tRNA processing, and Sulfur relay system
phnD, phnC, phnB, llmg_0315, llmg_0317, tnp981, ymbI-2, llmg_0551, llmg_0552, llmg_0995, llmg_0996, llmg_0998, llmg_1135, tnp981-9, llmg_1234, llmg_1912, pbuO, llmg_1936, llmg_2034, llmg_2324, llmg_2325, llmg_2456, llmg_2457, llmg_2458 -> Mixed, incl. Organic phosphonate transport, and Phosphoglycolate phosphatase-like, domain 2
phnD, phnC, phnB, llmg_0315, llmg_0317, llmg_0995, llmg_0996, llmg_0998, tnp981-9, llmg_1234, llmg_1912, pbuO, llmg_2034 -> Mixed, incl. Organic phosphonate transport, and Phosphoglycolate phosphatase-like, domain 2
phnD, phnC, phnB, llmg_0315, llmg_0317 -> Organic phosphonate transport, and Transporter complex
mesJ, truA, miaA, rimM, trmD, gidB, ribC, truB, trmU, trmB, tadA, gidA, trmH, trmE -> tRNA processing, and RNA (guanine-N7)-methylation
llmg_0995, llmg_0996, llmg_0998, tnp981-9, llmg_1234, llmg_2034 -> Mixed, incl. Phosphoglycolate phosphatase-like, domain 2, and Tetracyclin repressor-like, C-terminal domain superfamily
tnp981, ymbI-2, llmg_0551, llmg_0552, llmg_1135, llmg_1936, llmg_2324, llmg_2325, llmg_2456, llmg_2457, llmg_2458 -> Mixed, incl. Glyoxalase/Bleomycin resistance protein/Dihydroxybiphenyl dioxygenase, and Pyridoxamine 5-phosphate oxidase
llmg_0552, llmg_1936, llmg_2456, llmg_2457, llmg_2458 -> Mixed, incl. Glyoxalase/Bleomycin resistance protein/Dihydroxybiphenyl dioxygenase
